A KEGG organism pathway
Organism: Polystyrenella longa (Prokaryotes > Bacteria > Planctomycetota > Polystyrenella)
Projected from a reference pathway through KEGG orthologs, so not all of it need apply to this organism.
Only part of this genome's gene assignments is listed here.

## Reaction sequence 1 (genes listed for only part of it)
Step 1: Tetrahydrofolate <=> 5,10-Methylenetetrahydrofolate. 5,10-Methylenetetrahydrofolate + Glycine + H2O <=> Tetrahydrofolate + L-Serine (R00945, EC 2.1.2.1). Catalysed by glycine hydroxymethyltransferase: glyA (Pla110_14510).
Step 2: 5,10-Methylenetetrahydrofolate <=> 5,10-Methenyltetrahydrofolate. 5,10-Methylenetetrahydrofolate + NADP+ <=> 5,10-Methenyltetrahydrofolate + NADPH (R01220, EC 1.5.1.5). Catalysed by methylenetetrahydrofolate/methylenetetrahydromethanopterin dehydrogenase (NADP+): mtdA (Pla110_21490); methylenetetrahydrofolate dehydrogenase (NADP+) / methenyltetrahydrofolate cyclohydrolase: folD (Pla110_39870).
Step 3: 5,10-Methenyltetrahydrofolate <=> 10-Formyltetrahydrofolate. 5,10-Methenyltetrahydrofolate + H2O <=> 10-Formyltetrahydrofolate + H+ (R01655, EC 3.5.4.9). Catalysed by methylenetetrahydrofolate dehydrogenase (NADP+) / methenyltetrahydrofolate cyclohydrolase: folD.
Step 4: 10-Formyltetrahydrofolate <=> Tetrahydrofolate. Reaction R00943.

## Reaction sequence 2 (genes listed for only part of it)
Step 1: L-Methionine => S-Adenosyl-L-methionine. Orthophosphate + Diphosphate + S-Adenosyl-L-methionine <=> ATP + L-Methionine + H2O (R00177, EC 2.5.1.6). Catalysed by S-adenosylmethionine synthetase: metK (Pla110_19930).
Step 2: S-Adenosyl-L-methionine => S-Adenosyl-L-homocysteine. Reaction R04858.
Step 3: S-Adenosyl-L-homocysteine => L-Homocysteine. S-Adenosyl-L-homocysteine + H2O <=> Adenosine + L-Homocysteine (R00192, EC 3.13.2.1). Catalysed by adenosylhomocysteinase: Pla110_06280.
Step 4: L-Serine + L-Homocysteine => L-Cystathionine. Reaction R01290.

## Further reactions
* 5-Methyltetrahydrofolate <=> Tetrahydrofolate. 5-Methyltetrahydrofolate + L-Homocysteine <=> Tetrahydrofolate + L-Methionine (R00946, EC 2.1.1.13). Catalysed by 5-methyltetrahydrofolate--homocysteine methyltransferase: metH (Pla110_06300).
* Tetrahydrofolate <=> 5,10-Methylenetetrahydrofolate. [Protein]-S8-aminomethyldihydrolipoyllysine + Tetrahydrofolate <=> Dihydrolipoylprotein + 5,10-Methylenetetrahydrofolate + Ammonia (R04125, EC 2.1.2.10). Catalysed by glycine cleavage system T protein (aminomethyltransferase): gcvT_2 (Pla110_20580).
* 5,10-Methylenetetrahydrofolate <=> Tetrahydrofolate. 5,10-Methylenetetrahydrofolate + dUMP + NADPH + H+ <=> Tetrahydrofolate + dTMP + NADP+ (R06613, EC 2.1.1.148). Catalysed by thymidylate synthase (FAD): thyX (Pla110_00930).
* 5,10-Methylenetetrahydrofolate => 5-Methyltetrahydrofolate. 5-Methyltetrahydrofolate + NAD+ <=> 5,10-Methylenetetrahydrofolate + NADH + H+ (R07168, EC 1.5.1.54). Catalysed by methylenetetrahydrofolate reductase (NADH): metF (Pla110_06290).
* 5,10-Methenyltetrahydrofolate => Folinic acid. Folinic acid <=> 5,10-Methenyltetrahydrofolate + H2O (R02300, EC 2.1.2.10). Catalysed by glycine cleavage system T protein (aminomethyltransferase): gcvT_2.
* Folinic acid => 5,10-Methenyltetrahydrofolate. ATP + Folinic acid + H+ <=> ADP + Orthophosphate + 5,10-Methenyltetrahydrofolate (R02301, EC 6.3.3.2). Catalysed by 5-formyltetrahydrofolate cyclo-ligase: Pla110_03350.
* 5,10-Methenyltetrahydrofolate => Tetrahydrofolate. 5'-Phosphoribosylglycinamide + 5,10-Methenyltetrahydrofolate + H2O <=> 5'-Phosphoribosyl-N-formylglycinamide + Tetrahydrofolate (R04326, EC 2.1.2.2). Catalysed by phosphoribosylglycinamide formyltransferase 1: purN (Pla110_39130).
* 10-Formyltetrahydrofolate => Tetrahydrofolate. 10-Formyltetrahydrofolate + H2O <=> Formate + Tetrahydrofolate (R00944, EC 3.5.1.10). Catalysed by formyltetrahydrofolate deformylase: purU (Pla110_26280).
* 10-Formyltetrahydrofolate <=> Tetrahydrofolate. 10-Formyltetrahydrofolate + 5'-Phosphoribosylglycinamide <=> Tetrahydrofolate + 5'-Phosphoribosyl-N-formylglycinamide (R04325, EC 2.1.2.2). Catalysed by phosphoribosylglycinamide formyltransferase 1: purN.
* 10-Formyltetrahydrofolate <=> Tetrahydrofolate. 10-Formyltetrahydrofolate + 1-(5'-Phosphoribosyl)-5-amino-4-imidazolecarboxamide <=> Tetrahydrofolate + 1-(5'-Phosphoribosyl)-5-formamido-4-imidazolecarboxamide (R04560, EC 2.1.2.3). Catalysed by phosphoribosylaminoimidazolecarboxamide formyltransferase / IMP cyclohydrolase: purH (Pla110_04800).

## Other genes on the map
* gcvPA (Pla110_20320): putative glycine dehydrogenase (decarboxylating) subunit 1 [K00282; EC 1.4.4.2]
* gcvPB (Pla110_20330): putative glycine dehydrogenase (decarboxylating) subunit 2 [K00283; EC 1.4.4.2]
* lpd (Pla110_26690): Dihydrolipoyl dehydrogenase [K00382; EC 1.8.1.4]
* lpdA (Pla110_36220): Dihydrolipoyl dehydrogenase [K00382; EC 1.8.1.4]
* gcvH_1 (Pla110_20300): glycine cleavage system H protein [K02437]
* gcvH_2 (Pla110_35980): glycine cleavage system H protein [K02437]

This pathway is One carbon pool by folate - Polystyrenella longa.
KEGG pathway plon00670
Class: Metabolism > Metabolism of cofactors and vitamins

## Modules complete in this genome
* Glycine cleavage system (M00621)
